Pectin degradation in Maribellus luteus

Class: Glycan metabolism. Proteins placed by automatic annotation (unreviewed entries).

Sub-pathway: 2-dehydro-3-deoxy-D-gluconate from pectin
Step 4 of 5: 5-dehydro-4-deoxy-D-glucuronate isomerase (EC 5.3.1.17). Genes: kduI (D1614_01140, A0A399T6X3)
  5-dehydro-4-deoxy-D-glucuronate = 3-deoxy-D-glycero-2,5-hexodiulosonate [RHEA:23896]
